Heme O biosynthesis in Arenibacter aquaticus

Class: Porphyrin-containing compound metabolism. Proteins placed by automatic annotation (unreviewed entries).

Sub-pathway: heme O from protoheme
Step 1 of 1: heme o synthase (EC 2.5.1.141). Genes: cyoE (EHW67_00120, A0A3S0C9C1)
  heme b + (2E,6E)-farnesyl diphosphate + H2O = Fe(II)-heme o + diphosphate [RHEA:28070]
